# Protein biosynthesis > ribosome biogenesis > large ribosomal subunit (LSU) > LSU proteome > component RPP3

Organism: Eragrostis curvula
Source: MapMan bin assignment (PLAZA 5.0)

Genes assigned to this bin (1):
- EJB05_41087

Identifier: 17.1.2.1.48
Parent bin: Protein biosynthesis > ribosome biogenesis > large ribosomal subunit (LSU) > LSU proteome
